A KEGG organism pathway
Organism: Kribbella flavida (Prokaryotes > Bacteria > Actinomycetota > Kribbella)
Genes are placed on KEGG's reference pathway by orthology. The organism may not use every step.

[Reactions]
  L-Glutamate => gamma-L-Glutamyl-L-cysteine. ATP + L-Glutamate + L-Cysteine <=> ADP + Orthophosphate + gamma-L-Glutamyl-L-cysteine (R00894, EC 6.3.2.2). Catalysed by glutamate---cysteine ligase: Kfla_5163; glutamate---cysteine ligase / carboxylate-amine ligase: Kfla_1118, Kfla_4579.
  5-Oxoproline => L-Glutamate. ATP + 5-Oxoproline + 2 H2O <=> ADP + Orthophosphate + L-Glutamate (R00251, EC 3.5.2.9). Catalysed by 5-oxoprolinase (ATP-hydrolysing) subunit A: Kfla_6551.
  Glutathione => Glutathione disulfide. Hydrogen peroxide + 2 Glutathione <=> Glutathione disulfide + 2 H2O (R00274, EC 1.11.1.9). Catalysed by glutathione peroxidase: Kfla_3732, Kfla_4703.
  Glutathione => Cys-Gly + L-Glutamate. Glutathione + H2O <=> Cys-Gly + L-Glutamate (R00494, EC 3.4.19.13). Catalysed by gamma-glutamyltranspeptidase / glutathione hydrolase: Kfla_3627, Kfla_4718, Kfla_5445.
  Cys-Gly => Glycine + L-Cysteine. Cys-Gly + H2O <=> L-Cysteine + Glycine (R00899, EC 3.4.11.1, 3.4.11.2). Catalysed by leucyl aminopeptidase: Kfla_2692, Kfla_5501; aminopeptidase N: Kfla_1377, Kfla_2248, Kfla_3499.
  Glutathione + L-Amino acid => (5-L-Glutamyl)-L-amino acid + Cys-Gly. Glutathione + L-Amino acid <=> Cys-Gly + (5-L-Glutamyl)-L-amino acid (R01262, EC 2.3.2.2). Catalysed by gamma-glutamyltranspeptidase / glutathione hydrolase: Kfla_3627, Kfla_4718, Kfla_5445.
  R-S-Glutathione => R-S-Cysteinylglycine + L-Glutamate. R-S-Glutathione + H2O <=> R-S-Cysteinylglycine + L-Glutamate (R03916, EC 2.3.2.2). Catalysed by gamma-glutamyltranspeptidase / glutathione hydrolase: Kfla_3627, Kfla_4718, Kfla_5445.
  R-S-Cysteinylglycine => S-Substituted L-cysteine + Glycine. R-S-Cysteinylglycine + H2O <=> S-Substituted L-cysteine + Glycine (R04951, EC 3.4.11.1, 3.4.11.2). Catalysed by leucyl aminopeptidase: Kfla_2692, Kfla_5501; aminopeptidase N: Kfla_1377, Kfla_2248, Kfla_3499.
  NADP+ => NADPH. Isocitrate + NADP+ <=> 2-Oxoglutarate + CO2 + NADPH + H+ (R00267, EC 1.1.1.42). Catalysed by isocitrate dehydrogenase: Kfla_1537.
  NADP+ => NADPH. 6-Phospho-D-gluconate + NADP+ <=> D-Ribulose 5-phosphate + CO2 + NADPH + H+ (R01528, EC 1.1.1.44). Catalysed by 6-phosphogluconate dehydrogenase: Kfla_0003, Kfla_1879.
  NADP+ => NADPH. beta-D-Glucose 6-phosphate + NADP+ <=> D-Glucono-1,5-lactone 6-phosphate + NADPH + H+ (R02736, EC 1.1.1.363, 1.1.1.49). Catalysed by glucose-6-phosphate 1-dehydrogenase: Kfla_3269, Kfla_5077.

The pathway described above: Glutathione metabolism - Kribbella flavida
KEGG pathway kfl00480
Class: Metabolism > Metabolism of other amino acids
